Organism: Bacillus licheniformis DSM 13 ATCC 14580, genome GCF_000008425.1 (Bacilli); 4 of 10 orthologous groups of one pathway present.

- AcoB, Pyruvate/2-oxoglutarate/acetoin dehydrogenase complex, dehydrogenase (E1) component, beta subunit (COG0022; EC 1.2.4.1): BLI_RS04215 (WP_003179856.1, 344 aa), BLI_RS08290 (WP_003181406.1, 325 aa), BLI_RS12775 (WP_003183332.1, 327 aa)
  N(6)-[(R)-lipoyl]-L-lysyl-[protein] + pyruvate + H(+) = N(6)-[(R)-S(8)-acetyldihydrolipoyl]-L-lysyl-[protein] + CO2
- AceF, Pyruvate/2-oxoglutarate dehydrogenase complex, dihydrolipoamide acyltransferase (E2) component (COG0508; EC 2.3.1.12): BLI_RS04220 (WP_254926399.1, 388 aa), BLI_RS08295 (WP_003181409.1, 430 aa), BLI_RS11205 (WP_003182692.1, 426 aa), BLI_RS12770 (WP_003183330.1, 426 aa)
  N(6)-[(R)-dihydrolipoyl]-L-lysyl-[protein] + acetyl-CoA = N(6)-[(R)-S(8)-acetyldihydrolipoyl]-L-lysyl-[protein] + CoA
- AcoA, TPP-dependent pyruvate or acetoin dehydrogenase subunit alpha (COG1071; EC 1.2.4.1): BLI_RS04210 (WP_003179854.1, 324 aa), BLI_RS08285 (WP_003181403.1, 371 aa), BLI_RS12780 (WP_011198107.1, 330 aa)
  N(6)-[(R)-lipoyl]-L-lysyl-[protein] + pyruvate + H(+) = N(6)-[(R)-S(8)-acetyldihydrolipoyl]-L-lysyl-[protein] + CO2
- PflD, Pyruvate-formate lyase (COG1882; EC 2.3.1.54): BLI_RS10545 (WP_003182432.1, 741 aa)
  formate + acetyl-CoA = pyruvate + CoA
Not found in this genome: PorA (COG0674), PorB (COG1013), PorG (COG1014), PorD (COG1144), AceE (COG2609), PDC1 (COG3961)

Pathway or system: Pyruvate oxidation.
